Monobactam biosynthesis - Photorhabdus asymbiotica
KEGG pathway pay00261
Organism: Photorhabdus asymbiotica (Prokaryotes > Bacteria > Enterobacteria > Photorhabdus)
Projected from a reference pathway through KEGG orthologs, so not all of it need apply to this organism.
Class: Metabolism > Biosynthesis of other secondary metabolites

Reactions
L-Aspartate => 4-Phospho-L-aspartate. ATP + L-Aspartate <=> ADP + 4-Phospho-L-aspartate (R00480, EC 2.7.2.4). Catalysed by aspartate kinase: lysC (PAU_03933); bifunctional aspartokinase / homoserine dehydrogenase 1: thrA (PAU_00533); bifunctional aspartokinase / homoserine dehydrogenase 2: metL (PAU_04243).
Sulfate => Adenylyl sulfate. ATP + Sulfate <=> Diphosphate + Adenylyl sulfate (R00529, EC 2.7.7.4). Catalysed by sulfate adenylyltransferase subunit 1: cysN (PAU_00683); sulfate adenylyltransferase subunit 2: cysD (PAU_00682).
Pyruvate + L-Aspartate 4-semialdehyde => (2S,4S)-4-Hydroxy-2,3,4,5-tetrahydrodipicolinate. L-Aspartate 4-semialdehyde + Pyruvate <=> (2S,4S)-4-Hydroxy-2,3,4,5-tetrahydrodipicolinate + H2O (R10147, EC 4.3.3.7). Catalysed by 4-hydroxy-tetrahydrodipicolinate synthase: dapA (PAU_01796).
(2S,4S)-4-Hydroxy-2,3,4,5-tetrahydrodipicolinate => 2,3,4,5-Tetrahydrodipicolinate. 2,3,4,5-Tetrahydrodipicolinate + NAD+ + H2O <=> (2S,4S)-4-Hydroxy-2,3,4,5-tetrahydrodipicolinate + NADH + H+ (R04198, EC 1.17.1.8). Catalysed by 4-hydroxy-tetrahydrodipicolinate reductase: dapB (PAU_00560).
(2S,4S)-4-Hydroxy-2,3,4,5-tetrahydrodipicolinate => 2,3,4,5-Tetrahydrodipicolinate. 2,3,4,5-Tetrahydrodipicolinate + NADP+ + H2O <=> (2S,4S)-4-Hydroxy-2,3,4,5-tetrahydrodipicolinate + NADPH + H+ (R04199, EC 1.17.1.8). Catalysed by 4-hydroxy-tetrahydrodipicolinate reductase: dapB.

Other genes on the map
asd (PAU_00005): aspartate-semialdehyde dehydrogenase [K00133; EC 1.2.1.11]
